D-ribose degradation in Nakamurella alba

Class: Carbohydrate metabolism. Proteins placed by automatic annotation (unreviewed entries).

Sub-pathway: D-ribose 5-phosphate from beta-D-ribopyranose
Step 2 of 2: ribokinase (EC 2.7.1.15). Genes: rbsK (GIS00_01940, A0A7K1FF24)
  D-ribose + ATP = D-ribose 5-phosphate + ADP + H(+) [RHEA:13697]
